# Histidine metabolism - Homarus americanus (American lobster)
KEGG pathway hame00340
Organism: Homarus americanus (American lobster) (Eukaryotes > Animals > other Arthropods > Crustaceans)
Derived from the reference map by orthology, which does not show that the pathway is active here.
Class: Metabolism > Amino acid metabolism

[Histidine degradation, histidine => N-formiminoglutamate => glutamate (module M00045, complete in this genome)]
Step 1: L-Histidine => Urocanate. L-Histidine <=> Urocanate + Ammonia (R01168, EC 4.3.1.3). Catalysed by histidine ammonia-lyase: 121860878.
Step 2: Urocanate => 4-Imidazolone-5-propanoate. 4-Imidazolone-5-propanoate <=> Urocanate + H2O (R02914, EC 4.2.1.49). Catalysed by urocanate hydratase: 121862353.
Step 3: 4-Imidazolone-5-propanoate => N-Formimino-L-glutamate. 4-Imidazolone-5-propanoate + H2O <=> N-Formimino-L-glutamate (R02288, EC 3.5.2.7). Catalysed by imidazolonepropionase: 121871776.
Step 4: N-Formimino-L-glutamate => N-Formyl-L-glutamate. Reaction R02286. No gene is listed for this step.
Step 5: N-Formyl-L-glutamate => L-Glutamate. Reaction R00525. No gene is listed for this step.
- Alternative to steps 4-5: N-Formimino-L-glutamate <=> L-Glutamate. 5-Formiminotetrahydrofolate + L-Glutamate <=> Tetrahydrofolate + N-Formimino-L-glutamate (R02287, EC 2.1.2.5). Catalysed by glutamate formiminotransferase / formiminotetrahydrofolate cyclodeaminase: 121854277.

[Further reactions]
- Imidazole-4-acetaldehyde => Imidazole-4-acetate. Imidazole-4-acetaldehyde + NAD+ + H2O <=> Imidazole-4-acetate + NADH + H+ (R04065, EC 1.2.1.3). Catalysed by aldehyde dehydrogenase (NAD+): Aldh (121854354), 121860149, 121879708; aldehyde dehydrogenase family 9 member A1: 121858672; aldehyde dehydrogenase family 7 member A1: Aldh7A1 (121880028).
- Carnosine => L-Histidine. Carnosine + H2O <=> beta-Alanine + L-Histidine (R01166, EC 3.4.13.18). Catalysed by cytosolic nonspecific dipeptidase: Cndp2 (121878563).
- L-Histidine => Histamine. L-Histidine <=> Histamine + CO2 (R01167, EC 4.1.1.22). Catalysed by histidine decarboxylase: Hdc (121864112).
- N-Methylhistamine => Methylimidazole acetaldehyde. N-Methylhistamine + H2O + Oxygen <=> Methylimidazole acetaldehyde + Ammonia + Hydrogen peroxide (R04674, EC 1.4.3.4). Catalysed by monoamine oxidase: 121878887.
- Methylimidazole acetaldehyde => Methylimidazoleacetic acid. Methylimidazole acetaldehyde + NAD+ + H2O <=> Methylimidazoleacetic acid + NADH + H+ (R04996, EC 1.2.1.5). Catalysed by aldehyde dehydrogenase (NAD(P)+): 121856271, 121866100.
- Carnosine => beta-Alanyl-N(pi)-methyl-L-histidine. S-Adenosyl-L-methionine + Carnosine <=> S-Adenosyl-L-homocysteine + beta-Alanyl-N(pi)-methyl-L-histidine (R02144, EC 2.1.1.22). Catalysed by carnosine N-methyltransferase: 121860122.

[Modules complete in this genome]
- Histidine degradation, histidine => N-formiminoglutamate => glutamate (M00045)
